# Lipoic acid metabolism - Onion yellows phytoplasma OY-M
KEGG pathway poy00785
Organism: Onion yellows phytoplasma OY-M (Prokaryotes > Bacteria > Mycoplasmatota > Phytoplasma)
Genes are placed on KEGG's reference pathway by orthology. The organism may not use every step.
Class: Metabolism > Metabolism of cofactors and vitamins

## Pyruvate oxidation, pyruvate => acetyl-CoA (module M00307, complete in this genome)
1) Pyruvate + Thiamin diphosphate => 2-(alpha-Hydroxyethyl)thiamine diphosphate. Pyruvate + Thiamin diphosphate <=> 2-(alpha-Hydroxyethyl)thiamine diphosphate + CO2 (R00014, EC 1.2.4.1). Catalysed by pyruvate dehydrogenase E1 component subunit alpha: acoA (PAM_600); pyruvate dehydrogenase E1 component subunit beta: acoB (PAM_601).
2) 2-(alpha-Hydroxyethyl)thiamine diphosphate + Enzyme N6-(lipoyl)lysine <=> [Dihydrolipoyllysine-residue acetyltransferase] S-acetyldihydrolipoyllysine + Thiamin diphosphate (R03270, EC 1.2.4.1). Catalysed by pyruvate dehydrogenase E1 component subunit alpha: acoA; pyruvate dehydrogenase E1 component subunit beta: acoB.
3) [Dihydrolipoyllysine-residue acetyltransferase] S-acetyldihydrolipoyllysine => Acetyl-CoA + Enzyme N6-(dihydrolipoyl)lysine. Acetyl-CoA + Enzyme N6-(dihydrolipoyl)lysine <=> CoA + [Dihydrolipoyllysine-residue acetyltransferase] S-acetyldihydrolipoyllysine (R02569, EC 2.3.1.12). Catalysed by pyruvate dehydrogenase E2 component (dihydrolipoyllysine-residue acetyltransferase): aceF (PAM_602).
* Alternative to steps 1-3: Pyruvate => Acetyl-CoA. Pyruvate + CoA + NAD+ <=> Acetyl-CoA + CO2 + NADH + H+ (R00209, EC 1.2.1.104). Catalysed by pyruvate dehydrogenase E1 component subunit alpha: acoA; pyruvate dehydrogenase E1 component subunit beta: acoB; dihydrolipoyl dehydrogenase: lpd (PAM_603); pyruvate dehydrogenase E2 component (dihydrolipoyllysine-residue acetyltransferase): aceF.
4) Enzyme N6-(dihydrolipoyl)lysine <=> Enzyme N6-(lipoyl)lysine. Enzyme N6-(dihydrolipoyl)lysine + NAD+ <=> Enzyme N6-(lipoyl)lysine + NADH + H+ (R07618, EC 1.8.1.4). Catalysed by dihydrolipoyl dehydrogenase: lpd.

## Further reactions
* Dihydrolipoylprotein <=> Lipoylprotein. Dihydrolipoylprotein + NAD+ <=> Lipoylprotein + NADH + H+ (R03815, EC 1.8.1.4). Catalysed by dihydrolipoyl dehydrogenase: lpd.
* (R)-Lipoate => Lipoyl-AMP. ATP + (R)-Lipoate <=> Diphosphate + Lipoyl-AMP (R07770, EC 6.3.1.20). Catalysed by lipoate---protein ligase: lplA (PAM_309).
* Octanoic acid => [Lipoyl-carrier protein E2]-N6-octanoyl-L-lysine. ATP + Octanoic acid + Lipoyl-carrier protein E2 <=> [Lipoyl-carrier protein E2]-N6-octanoyl-L-lysine + AMP + Diphosphate (R12429, EC 6.3.1.20). Catalysed by lipoate---protein ligase: lplA.
* (R)-Lipoate => Lipoylprotein. ATP + (R)-Lipoate + Glycine cleavage system H <=> Lipoylprotein + AMP + Diphosphate (R12433, EC 6.3.1.20). Catalysed by lipoate---protein ligase: lplA.
* Dihydrolipoate => Dihydrolipoyl-AMP. ATP + Dihydrolipoate <=> Dihydrolipoyl-AMP + Diphosphate (R12434). Catalysed by lipoate---protein ligase: lplA.
* (R)-Lipoate => Enzyme N6-(lipoyl)lysine. ATP + (R)-Lipoate + Lipoyl-carrier protein E2 <=> Enzyme N6-(lipoyl)lysine + AMP + Diphosphate (R12449, EC 6.3.1.20). Catalysed by lipoate---protein ligase: lplA.

## Modules complete in this genome
* Pyruvate oxidation, pyruvate => acetyl-CoA (M00307)
